One subsystem of Path2Models BMID000000142117, a genome-scale metabolic model of Plasmodium cynomolgi strain B: 13 reactions and 14 genes.
The model assigns no subsystems; reactions are grouped by the KEGG pathway of their KEGG reaction, so a group may be only a fragment of its pathway. Arrows are two-way because the pipeline did not curate directions.

1. acyl-CoA:sn-glycerol-3-phosphate 1-O-acyltransferase, EC 2.3.1.15
   CoA + 1-acyl-sn-glycerol 3-phosphate <-> acyl-CoA + sn-glycerol 3-phosphate(2-)  (intracellular)
   Genes: PCYB_142750
   KEGG R00851

2. sn-Glycerol-3-phosphate:NAD+ 2-oxidoreductase, EC 1.1.1.261, 1.1.1.8, 1.1.1.94
   H(+) + NADH(2-) + glycerone phosphate <-> sn-glycerol 3-phosphate(2-) + NAD(+)  (intracellular)
   Genes: PCYB_092100 or PCYB_144260
   KEGG R00842

3. sn-Glycerol-3-phosphate:(acceptor) 2-oxidoreductase, EC 1.1.5.3, 1.1.99.5
   H(+) + sn-glycerol 3-phosphate(2-) + FAD <-> H(+) + FADH2 + glycerone phosphate  (intracellular)
   Genes: PCYB_084280
   KEGG R00848

4. CDP-diacylglycerol:sn-glycerol-3-phosphate 3-phosphatidyltransferase, EC 2.7.8.5
   H(+) + CMP + 3-(3-sn-phosphatidyl)-sn-glycerol 1-phosphate <-> a CDP-diacylglycerol + sn-glycerol 3-phosphate(2-)  (intracellular)
   Genes: PCYB_052100
   KEGG R01801

5. CDP-diacylglycerol:myo-inositol 3-phosphatidyltransferase, EC 2.7.8.11
   H(+) + CMP + a 1-phosphatidyl-1D-myo-inositol <-> myo-inositol + a CDP-diacylglycerol  (intracellular)
   Genes: PCYB_142500
   KEGG R01802

6. CTP:phosphatidate cytidyltransferase, EC 2.7.7.41
   H(+) + diphosphate(3-) + a CDP-diacylglycerol <-> H(+) + a 1,2-diacylglycerol-3-phosphate + CTP(3-)  (intracellular)
   Genes: PCYB_134680
   KEGG R01799

7. 1,2-diacyl-sn-glycerol 3-phosphate phosphohydrolase, EC 3.1.3.4, 3.1.3.81
   1,2-diacyl-sn-glycerol + phosphate <-> a 1,2-diacylglycerol-3-phosphate + H2O  (intracellular)
   Genes: PCYB_084600 or PCYB_073790 or PCYB_124360
   KEGG R02239

8. ATP:1,2-diacylglycerol 3-phosphotransferase, EC 2.7.1.107
   H(+) + a 1,2-diacylglycerol-3-phosphate + ADP <-> ATP + 1,2-diacyl-sn-glycerol  (intracellular)
   Genes: PCYB_073790 or PCYB_124360 or PCYB_084600
   KEGG R02240

9. CTP:1,2-diacyl-sn-glycerol 3-phosphotransferase, EC 2.7.1.174
   H(+) + a 1,2-diacylglycerol-3-phosphate + CDP <-> 1,2-diacyl-sn-glycerol + CTP(3-)  (intracellular)
   Genes: PCYB_073790 or PCYB_084600 or PCYB_124360
   KEGG R09944

10. CTP:ethanolamine-phosphate cytidylyltransferase, EC 2.7.7.14
   H(+) + diphosphate(3-) + CDP-ethanolamine(1-) <-> H(+) + phosphoethanolamine + CTP(3-)  (intracellular)
   Genes: PCYB_121600
   KEGG R02038

11. ATP:ethanolamine O-phosphotransferase, EC 2.7.1.82
   H(+) + phosphoethanolamine + ADP <-> ethanolamine + ATP  (intracellular)
   Genes: PCYB_093060
   KEGG R01468

12. L-1-phosphatidylethanolamine:L-serine phosphatidyltransferase, EC 2.7.8.29
   ethanolamine + 3-sn-phosphatidyl-L-serine <-> sn-glycero-3-phosphoethanolamine zwitterion + L-serine  (intracellular)
   Genes: PCYB_111370 or PCYB_073550
   KEGG R07376

13. Phsophatidyl-L-serine carboxy-lyase, EC 4.1.1.65
   H(+) + 3-sn-phosphatidyl-L-serine <-> CO(2) + sn-glycero-3-phosphoethanolamine zwitterion  (intracellular)
   Genes: PCYB_073550 or PCYB_111370
   KEGG R02055

Genes: PCYB_084600, PCYB_073790, PCYB_124360, PCYB_142750, PCYB_142500, PCYB_111370, PCYB_073550, PCYB_121600, PCYB_093060, PCYB_092100, PCYB_144260, PCYB_084280, PCYB_134680, PCYB_052100

Subsystem: Glycerophospholipid metabolism